# Selenocompound metabolism - Prevotella scopos
KEGG pathway pscj00450
Organism: Prevotella scopos (Prokaryotes > Bacteria > Bacteroidota > Prevotella)
Genes are placed on KEGG's reference pathway by orthology. The organism may not use every step.
Only part of this genome's gene assignments is listed here.
Class: Metabolism > Metabolism of other amino acids

[Reactions]
* L-Selenocysteine => L-Alanine + Hydrogen selenide. L-Selenocysteine + Reduced acceptor <=> Hydrogen selenide + L-Alanine + Acceptor (R03599, EC 4.4.1.16). Catalysed by cysteine desulfurase / selenocysteine lyase: J4856_06175.
* L-Selenocystathionine => Selenohomocysteine. L-Selenocystathionine + H2O <=> Selenohomocysteine + Ammonia + Pyruvate (R04941, EC 4.4.1.13). Catalysed by cysteine-S-conjugate beta-lyase: J4856_10055.
* Selenohomocysteine => L-Selenomethionine. Selenohomocysteine + 5-Methyltetrahydropteroyltri-L-glutamate <=> L-Selenomethionine + Tetrahydropteroyltri-L-glutamate (R09365, EC 2.1.1.13). Catalysed by 5-methyltetrahydrofolate--homocysteine methyltransferase: metH (J4856_02720).
* L-Selenomethionine => Selenomethionyl-tRNA(Met). ATP + L-Selenomethionine + tRNA(Met) <=> AMP + Diphosphate + Selenomethionyl-tRNA(Met) (R04773, EC 6.1.1.10). Catalysed by methionyl-tRNA synthetase: metG (J4856_12040).
* Selenite => Hydrogen selenide. Hydrogen selenide + 3 NADP+ + 3 H2O <=> Selenite + 3 NADPH + 5 H+ (R03596, EC 1.8.1.9). Catalysed by thioredoxin reductase (NADPH): trxB (J4856_03035).
* Methylselenic acid => Methaneselenol. 2 NADPH + 2 H+ + Methylselenic acid <=> 2 NADP+ + 2 H2O + Methaneselenol (R09372, EC 1.8.1.9). Catalysed by thioredoxin reductase (NADPH): trxB.
